Mureine biosynthesis in Scardovia inopinata JCM 12537

Genome GCF_001042695.1 (Actinomycetota); 11 of 11 orthologous groups present.

- MurA, UDP-N-acetylglucosamine enolpyruvyl transferase (COG0766; EC 2.5.1.7): SCIP_RS05870 (WP_006293637.1, 443 aa)
- MurB, UDP-N-acetylmuramate dehydrogenase (COG0812; 1.3.1.98): SCIP_RS01335 (WP_006292713.1, 408 aa)
- MurC, UDP-N-acetylmuramate-alanine ligase (COG0773; EC 6.3.2.8): SCIP_RS04485 (WP_040590666.1, 529 aa)
- MurD, UDP-N-acetylmuramoylalanine-D-glutamate ligase (COG0771; EC 6.3.2.9): SCIP_RS04500 (WP_006293350.1, 499 aa)
- MurE, UDP-N-acetylmuramyl tripeptide synthase (COG0769; EC 6.3.2.13): SCIP_RS00600 (WP_040590396.1, 435 aa), SCIP_RS04440 (WP_006293336.1, 540 aa)
- MurF, UDP-N-acetylmuramyl pentapeptide synthase (COG0770; EC 6.3.2.10): SCIP_RS04510 (WP_006293352.1, 524 aa)
- Rfe, UDP-N-acetylmuramyl pentapeptide phosphotransferase/UDP-N-acetylglucosamine-1-phosphate transferase (COG0472; EC 2.7.8.13): SCIP_RS02295 (WP_006292905.1, 370 aa), SCIP_RS04505 (WP_006293351.1, 376 aa)
- MurG, UDP-N-acetylglucosamine:LPS N-acetylglucosamine transferase (COG0707; EC 2.4.1.227): SCIP_RS04490 (WP_040591182.1, 390 aa)
- MurI, Glutamate racemase (COG0796; EC 5.1.1.3): SCIP_RS05315 (WP_006293740.1, 263 aa)
- DdlA, D-alanine-D-alanine ligase (COG1181; EC 6.3.2.4): SCIP_RS05855 (WP_048349277.1, 389 aa)
- Alr, Alanine racemase (COG0787; EC 5.1.1.1): SCIP_RS04570 (WP_006293366.1, 460 aa)
